UMP biosynthesis via de novo pathway in Acinetobacter defluvii

Class: Pyrimidine metabolism. Proteins placed by automatic annotation (unreviewed entries).

Sub-pathway: (S)-dihydroorotate from bicarbonate
Step 1 of 3: carbamoyl-phosphate synthase (glutamine-hydrolyzing) (EC 6.3.5.5); glutaminase (EC 3.5.1.2). Genes: carA (DJ533_14200, A0A2S2FF98)
  hydrogencarbonate + L-glutamine + 2 ATP + H2O = carbamoyl phosphate + L-glutamate + 2 ADP + phosphate + 2 H(+) [RHEA:18633]
  L-glutamine + H2O = L-glutamate + NH4(+) [RHEA:15889]
Step 1 of 3: carbamoyl-phosphate synthase (glutamine-hydrolyzing) (EC 6.3.5.5); carbamoyl-phosphate synthase (ammonia) (EC 6.3.4.16). Genes: carB (DJ533_14205, A0A2S2FFF2)
  hydrogencarbonate + L-glutamine + 2 ATP + H2O = carbamoyl phosphate + L-glutamate + 2 ADP + phosphate + 2 H(+) [RHEA:18633]
  hydrogencarbonate + NH4(+) + 2 ATP = carbamoyl phosphate + 2 ADP + phosphate + 2 H(+) [RHEA:18029]
Step 2 of 3: aspartate carbamoyltransferase (EC 2.1.3.2). Genes: pyrB (DJ533_08680, A0A2S2FCE4)
  carbamoyl phosphate + L-aspartate = N-carbamoyl-L-aspartate + phosphate + H(+) [RHEA:20013]
Step 3 of 3: dihydroorotase (EC 3.5.2.3). Genes: pyrC (DJ533_07840, A0A2S2FBY1)
  (S)-dihydroorotate + H2O = N-carbamoyl-L-aspartate + H(+) [RHEA:24296]

Sub-pathway: orotate from (S)-dihydroorotate (quinone route)
Step 1 of 1: dihydroorotate dehydrogenase (quinone) (EC 1.3.5.2). Genes: pyrD (DJ533_11765, A0A2S2FFU3)
  (S)-dihydroorotate + a quinone = orotate + a quinol [RHEA:30187]

Sub-pathway: UMP from orotate
Step 1 of 2: orotate phosphoribosyltransferase (EC 2.4.2.10). Genes: pyrE (DJ533_03150, A0A2S2F9N2)
  orotidine 5'-phosphate + diphosphate = orotate + 5-phospho-alpha-D-ribose 1-diphosphate [RHEA:10380]
Step 2 of 2: orotidine-5'-phosphate decarboxylase (EC 4.1.1.23). Genes: pyrF (DJ533_11440, A0A2S2FDT5)
  orotidine 5'-phosphate + H(+) = UMP + CO2 [RHEA:11596]
